Organism: Micromonas pusilla CCMP1545. Proteins placed by automatic annotation (unreviewed entries).

Sub-pathway: lanosterol from farnesyl diphosphate
Step 2 of 3: squalene monooxygenase (EC 1.14.14.17). Genes: MICPUCDRAFT_49604 (C1MS21)
  squalene + reduced [NADPH--hemoprotein reductase] + O2 = (S)-2,3-epoxysqualene + oxidized [NADPH--hemoprotein reductase] + H2O + H(+) [RHEA:25282]

Pathway: lanosterol biosynthesis (terpene metabolism) in Micromonas pusilla CCMP1545.
